One subsystem of EMBL GEMs Planktothrix paucivesiculata PCC 9631, a genome-scale metabolic model of Planktothrix paucivesiculata PCC 9631: 3 reactions and 2 genes.
The model file names no subsystems; reactions are grouped by the subsystem or pathway that their identifiers have in BiGG, VMH, KEGG or MetaCyc, so a group may be only a fragment of its pathway.

- Choline + NAD+ → Betaine aldehyde + H+ + NADH in the cytosol. Choline dehydrogenase (EC 1.1.1.1), encoded by WP_083620892.1.
- D-Alanine + H2O + O2 → Hydrogen peroxide + Ammonium + Pyruvate in the cytosol. D amino acid oxidase (EC 1.4.3.3), encoded by WP_083619383.1.
- L-Alanine + Reduced glutathione → Cys-Gly + 5 L Glutamyl L alanine in the cytosol. G glutamyltransferase (EC 2.3.2.2), no gene assigned.

Genes: WP_083620892.1, WP_083619383.1

Subsystem: Other Amino Acid Metabolism